superpathway of carotenoid biosynthesis in plants

Organism: Volvox carteri
Source: VcarteriCyc enzyme list, placed on PMN pathways by enzyme name (computationally predicted pathway/genome database)

Reactions in order:
[trans-lycopene biosynthesis II (oxygenic phototrophs and green sulfur bacteria)]
1. 2 geranylgeranyl diphosphate => prephytoene diphosphate + diphosphate (EC 2.5.1.32; 2.5.1.32-RXN)
   no enzyme is linked to this step in the database
2. prephytoene diphosphate => 15-cis-phytoene + diphosphate (EC 2.5.1.32; RXNARA-8002)
   no enzyme is linked to this step in the database
3. 15-cis-phytoene + a plastoquinone => 15,9'-di-cis-phytofluene + a plastoquinol (RXN-12243)
   enzyme: 15-cis-phytoene desaturase, encoded by Vocar.0007s0074, Vocar.0016s0235
   enzyme: 15-cis phytoene desaturase, encoded by Vocar.0004s0269, Vocar.0001s0004, Vocar.0001s1038
4. 15,9'-di-cis-phytofluene + a plastoquinone => 9,15,9'-tri-cis-ζ-carotene + a plastoquinol (RXN-12244)
   enzyme: 15-cis-phytoene desaturase, encoded by Vocar.0007s0074, Vocar.0016s0235
   enzyme: 15-cis phytoene desaturase, encoded by Vocar.0004s0269, Vocar.0001s0004, Vocar.0001s1038
5. 9,15,9'-tri-cis-ζ-carotene <=> 9,9'-di-cis-ζ-carotene (EC 5.2.1.12; RXN-11354; spontaneous)
   enzyme: zeta-carotene isomerase, encoded by Vocar.0001s0927
6. 9,9'-di-cis-ζ-carotene + an electron-transfer quinone => 7,9,9'-cis-neurosporene + an electron-transfer quinol (RXN-11356)
   enzyme: zeta-carotene desaturase, encoded by Vocar.0007s0074
7. 7,9,9'-cis-neurosporene + an electron-transfer quinone => prolycopene + an electron-transfer quinol (RXN-11357)
   no enzyme is linked to this step in the database
8. prolycopene => all-trans-lycopene (EC 5.2.1.13; RXN-8042)
   enzyme: prolycopene isomerase, encoded by Vocar.0032s0058, Vocar.0018s0001, Vocar.0008s0040
[β-carotene biosynthesis]
9. all-trans-lycopene => γ-carotene (EC 5.5.1.19; RXN1F-150)
10. γ-carotene => β-carotene (EC 5.5.1.19; RXN1F-151)
[zeaxanthin biosynthesis]
11. β-carotene + dioxygen + 2 reduced ferredoxin [iron-sulfur] cluster + 2 H+ => β-cryptoxanthin + H2O + 2 oxidized ferredoxin [iron-sulfur] cluster (EC 1.14.99.-; RXN-8025)
   enzyme: Beta-carotene 3-hydroxylase, encoded by Vocar.0025s0171
12. β-cryptoxanthin + dioxygen + 2 reduced ferredoxin [iron-sulfur] cluster + 2 H+ => zeaxanthin + H2O + 2 oxidized ferredoxin [iron-sulfur] cluster (EC 1.14.99.-; RXN-8026)
   no enzyme is linked to this step in the database
[violaxanthin, antheraxanthin and zeaxanthin interconversion]
13. H+ + antheraxanthin + L-ascorbate => zeaxanthin + dehydroascorbate + H2O (EC 1.10.99.3; RXN-7985)
   enzyme: violaxanthin de-epoxidase, encoded by Vocar.0033s0142
   follows step 14
14. zeaxanthin + 2 reduced ferredoxin [iron-sulfur] cluster + 2 H+ + dioxygen => antheraxanthin + 2 oxidized ferredoxin [iron-sulfur] cluster + H2O (EC 1.14.13.90; RXN-7978)
   enzyme: zeaxanthin epoxidase, encoded by Vocar.0004s0501, Vocar.0024s0086
15. H+ + violaxanthin + L-ascorbate => antheraxanthin + dehydroascorbate + H2O (EC 1.10.99.3; RXN-7984)
   enzyme: violaxanthin de-epoxidase, encoded by Vocar.0033s0142
   follows step 16
16. antheraxanthin + 2 reduced ferredoxin [iron-sulfur] cluster + 2 H+ + dioxygen => violaxanthin + 2 oxidized ferredoxin [iron-sulfur] cluster + H2O (EC 1.14.13.90; RXN-7979)
   enzyme: antheraxanthin epoxidase, encoded by Vocar.0004s0501, Vocar.0024s0086
   follows step 14
[α-carotene biosynthesis]
17. all-trans-lycopene => δ-carotene (EC 5.5.1.18; RXN1F-147)
[lutein biosynthesis]
18. δ-carotene => α-carotene (EC 5.5.1.19; RXN1F-148)
19. H+ + α-carotene + NADPH + dioxygen => zeinoxanthin + NADP+ + H2O (EC 1.14.99; RXN-5961)
20. zeinoxanthin + a reduced [NADPH-hemoprotein reductase] + dioxygen => lutein + an oxidized [NADPH-hemoprotein reductase] + H2O (EC 1.14.14.158; RXN-5962)

Genes (13): Vocar.0007s0074, Vocar.0004s0269, Vocar.0001s0004, Vocar.0001s1038, Vocar.0016s0235, Vocar.0001s0927, Vocar.0032s0058, Vocar.0018s0001, Vocar.0008s0040, Vocar.0025s0171, Vocar.0033s0142, Vocar.0004s0501, Vocar.0024s0086

Identifier: CAROTENOID-PWY
Pathway class: Carotenoid Biosynthesis
Sub-pathways: violaxanthin, antheraxanthin and zeaxanthin interconversion; trans-lycopene biosynthesis II (oxygenic phototrophs and green sulfur bacteria); zeaxanthin biosynthesis
Linked pathways: geranylgeranyl diphosphate -> geranylgeranyl diphosphate biosynthesis; δ-carotene -> lactucaxanthin biosynthesis; trans-neoxanthin -> abscisic acid biosynthesis
Evidence in the reference record: computational

Summary (from the reference record of this pathway):
General information: Carotenoids with cyclic ends are integral constituents of plants, algae and cyanobacteria photosynthetic reaction centers. Animals, including humans, cannot synthesize carotenoids, although they are an essential source of retinoids and vitamin A. These isoprenoids pigments are lipid-soluble and are involved in a variety of functions including: protection against photooxidative stress through energy-dissipation of excess light absorbed by the antenna pigments; light-harvest for photosynthesis; the prominent lutein, as well as zeaxanthin, are involved in the reduction of cataract and macular degeneration; others are exploited as coloring agents in flowers and fruits to attract pollinators (and in industry as food colorant) and agents of seed dispersal; finally they are precursors for the plant growth hormone abscisic acid and vitamin A (for a succinct review of the applications of carotenoids, see [PMID 15012246]). Carotenoids are C40 isoprenoids which consist of eight isoprene units and can be divided in two major groups: carotene and xanthophylls. Carotenes are linear or cyclized hydrocarbons such as lycopene, α-carotene and β-carotene. Xanthophylls are oxygenated derivatives (epoxy, keto or hydroxyl groups) of carotenes; for example: lutein, zeaxanthin. The carotenoid composition varies from species to species; the concentration and composition of xanthophylls are affected by light intensity and the accumulation of specific carotenoids in fruit and flower chromoplasts is a highly, developmentally regulated process [PMID 12232210, 8485401]. Important carotenoids variations are observed during fruit ripening (for review, see [PMID 10205893]). Higher plant chloroplasts typically accumulate lutein, β-carotene, violaxanthin and neoxanthin in the thylakoid membrane-bound photosystems [PMID 1885603]. β-Carotene is generally found in the reaction center where it plays a critical photoprotective role by quenching triplet chlorophyll and singlet oxygen, and can undergo rapid degradation during photooxidation. Adjacent to the reaction centers, in the core complex proteins, β-carotene and lutein can be found [PMID 1885603, 8444169]. Finally, the surrounding antenna complexes contain xanthophylls (lutein, violaxanthin and neoxanthin) [PMID 1885603, 8444169]. In the chromoplasts of ripening fruits and flower petals, and in the chloroplasts of senescing leaves, the carotenoids are found in membranes or in oil bodies or other structures within the stroma. This pathway: The carotenoid pigments are synthesized in the plastids of plants where it is derived from the pathways of isoprenoid biosynthesis (for review, see [PMID 15012246]). More specifically, the first committed step of carotenoid biosynthesis is that of the formation of phytoene from geranylgeranyl diphosphate, obtained from the superpathway of geranylgeranyl diphosphate biosynthesis II (via MEP). This conversion is in fact a two-step reaction catalyzed by the enzyme phytoene synthase. Phytoene then undergoes a series of four desaturation reactions leading to the formation of all-trans-lycopene via all-trans phytofluene, all-trans-ζ-carotene, all-trans neurosporene. Although the desaturation steps use all-trans compounds in bacteria, plants accumulate small amounts of cis-carotenes indicative of additional cis-to-trans isomerization steps (see note below). An important branch-point in the biosynthesis of carotenoids lies in the cyclization of the linear, pink all-trans-lycopene into carotenes with all-β-, all-ε- or mixed β and ε rings. Carotenoids with two ε rings are, however, rarely observed in plants and algae, and, when detected, are usually found in trace amounts; lettuce is a rare example of plants known to accumulate substantial amounts of bicyclic ε ring carotenoids (see lactucaxanthin biosynthesis). The cyclization reaction are catalyzed by lycopene β- or ε-cyclases. These cyclases all share an amino acid sequence signature that is conserved in those enzymes and binds dinucleotides such as FAD and NADP [PMID 8837512], but otherwise share little resemblance. The formation of α-carotene from lycopene is likely to proceed by the addition of a β-ring to δ-carotene. The alternative route (addition of an ε-ring to γ-carotene) appears unlikely as the ε-cyclase does not seem to be able to add a second ε ring to the monocyclic δ-carotene [PMID 8837512]. Finally, the carotenes are oxygenated in various ways (hydroxylation, epoxydation, de-epoxidation) to form xanthophylls which comprise most of the carotenoid pigments in the thylakoid membrane of plants. Hydroxylations play an important role in the oxygenation of carotenes and are catalyzed by hydroxylases acting specifically onto β or ε rings. It has been postulated that the regulation of ε-cyclase, possibly through control of gene expression, determines xanthophylls composition in leaves and other plant tissues, since its products (δ-carotene) is destined to the α-carotene branch [PMID 10205893]. In photosynthetic tissues, carotenoids generally occur as their stable trans configuration. For neoxanthin, however, it would appear that the 9'-cis isomer: 9'-cis-neoxanthin, is favored in photosynthetic tissues, while trans-neoxanthin preferentially accumulates in non-photosynthetic plant tissues or plants grown in the dark or under low light conditions [PMID 11029576]. It has been postulated that a Δ9'-neoxanthin isomerase may exist in spinach [PMID 10725601]; moreover, while both isomers were detected during the characterization of the tomato neoxanthin synthase, the authors deemed the isomerization unlikely to be due to the activity of the enzyme per se [PMID 11029576]. Important note on cis-to-trans isomerization for plants carotenoid biosynthesis: The carotenoid biosynthesis pathway is shown here with all its compounds in their trans configuration. Recent data suggests, however, that carotenoid biosynthesis in plants proceeds via the cis-to-trans isomerization of various carotenes during the desaturation process [PMID 11884678, 11884677, 15557094]. A number of plant enzyme with carotenoid isomerase activity have been described that can catalyze various cis-to-trans isomerization reactions exemplified by: prolycopene => all-trans-lycopene.
